Asparagine biosynthesis in Nostoc azollae 0708

Genome GCF_000196515.1 (Cyanobacteriota); 1 of 2 orthologous groups present.

- AsnB, Asparagine synthetase B (glutamine-hydrolyzing) (COG0367; EC 6.3.5.4): AAZO_RS38855 (WP_228371248.1, 160 aa)
Not found in this genome: AsnA (COG2502)
